Organism: Mus musculus
Source: Rat Genome Database disease ontology annotations
Evidence codes: ISO sequence orthology

Genes annotated directly (65):
- Clcn4 (chloride channel, voltage-sensitive 4): ISO from ClinVar PMID:25741868
- Npy5r (neuropeptide Y receptor Y5): treatment, ISO PMID:17331209
- Ap4m1 (adaptor-related protein complex AP-4, mu 1): ISO from ClinVar PMID:17576681
- Nexmif (neurite extension and migration factor): ISO from ClinVar PMID:23615299
- Kmt2e (lysine (K)-specific methyltransferase 2E): ISO from ClinVar PMID:25741868
- Pafah1b1 (platelet-activating factor acetylhydrolase, isoform 1b, subunit 1): ISO from ClinVar PMID:11115846
- Scn8a (sodium channel, voltage-gated, type VIII, alpha): ISO from ClinVar PMID:25741868
- Efhc1 (EF-hand domain (C-terminal) containing 1): ISO from ClinVar PMID:12439895; ISO from ClinVar PMID:15258581
- Slc2a1 (solute carrier family 2 (facilitated glucose transporter), member 1): ISO from ClinVar PMID:10980529
- Kcna3 (potassium voltage-gated channel, shaker-related subfamily, member 3): ISO from ClinVar PMID:25741868
- Depdc5 (DEP domain containing 5): ISO from ClinVar PMID:25741868
- Pgap2 (post-GPI attachment to proteins 2): ISO from ClinVar PMID:25741868
- Arhgef9 (CDC42 guanine nucleotide exchange factor 9): ISO from ClinVar PMID:25741868
- Scn1a (sodium channel, voltage-gated, type I, alpha): ISO from ClinVar PMID:17054684
- Fgfr3 (fibroblast growth factor receptor 3): ISO from ClinVar PMID:10053006
- Cacna1g (calcium channel, voltage-dependent, T type, alpha 1G subunit): ISO from ClinVar PMID:25741868
- Iqsec2 (IQ motif and Sec7 domain 2): ISO from ClinVar PMID:25741868
- Cftr (CF transmembrane conductance regulator): ISO from ClinVar PMID:11186891
- Nus1 (NUS1 dehydrodolichyl diphosphate synthase subunit): ISO from ClinVar PMID:25741868
- Prickle2 (prickle planar cell polarity protein 2): ISO from ClinVar PMID:25741868
- Ppp3ca (protein phosphatase 3, catalytic subunit, alpha isoform): ISO from ClinVar PMID:25741868
- Vamp2 (vesicle-associated membrane protein 2): ISO from ClinVar PMID:25741868
- Mecp2 (methyl CpG binding protein 2): ISO from ClinVar PMID:28186668
- Asxl3 (ASXL transcriptional regulator 3): ISO from ClinVar PMID:25741868
- Gck (glucokinase): ISO from ClinVar PMID:11942313
- Cacna1b (calcium channel, voltage-dependent, N type, alpha 1B subunit): ISO from ClinVar PMID:25741868
- Gabrg2 (gamma-aminobutyric acid type A receptor, subunit gamma 2): ISO from ClinVar PMID:25741868
- Mtfmt (mitochondrial methionyl-tRNA formyltransferase): ISO from ClinVar PMID:22499348
- Acads (acyl-Coenzyme A dehydrogenase, short chain): ISO from ClinVar PMID:25741868
- Tubb2a (tubulin, beta 2A class IIA): ISO from ClinVar PMID:25741868
- Cilk1 (ciliogenesis associated kinase 1): ISO from ClinVar PMID:25741868
- Kcnb1 (potassium voltage gated channel, Shab-related subfamily, member 1): ISO from ClinVar PMID:28492532
- Pigo (phosphatidylinositol glycan anchor biosynthesis, class O): ISO from ClinVar PMID:25741868
- Clcn2 (chloride channel, voltage-sensitive 2): ISO from ClinVar PMID:19191339
- Csnk2a1 (casein kinase 2, alpha 1 polypeptide): ISO from ClinVar PMID:11574463
- Cic (capicua transcriptional repressor): ISO from ClinVar PMID:25741868
- Mvk (mevalonate kinase): ISO from ClinVar PMID:10369261
- Far1 (fatty acyl CoA reductase 1): ISO from ClinVar PMID:25741868
- Grin2b (glutamate receptor, ionotropic, NMDA2B (epsilon 2)): ISO PMID:40827489
- Nsd1 (nuclear receptor-binding SET-domain protein 1): ISO from ClinVar PMID:25741868
- Mthfr (methylenetetrahydrofolate reductase): ISO from ClinVar PMID:28492532
- Drd3 (dopamine receptor D3): ISO PMID:11597777
- Npy (neuropeptide Y): treatment, ISO PMID:17331209; ISO PMID:24039965
- Dip2b (disco interacting protein 2 homolog B): ISO from ClinVar PMID:25741868
- Kcnd1 (potassium voltage-gated channel, Shal-related family, member 1): ISO from ClinVar PMID:25741868
- Rorb (RAR-related orphan receptor beta): ISO from ClinVar PMID:25741868
- Slc6a1 (solute carrier family 6 (neurotransmitter transporter, GABA), member 1): ISO from ClinVar PMID:25363768
- Nipa2 (non imprinted in Prader-Willi/Angelman syndrome 2 homolog (human)): ISO from ClinVar PMID:22367439
- Ctsa (cathepsin A): ISO from ClinVar PMID:25741868
- Foxp1 (forkhead box P1): ISO from ClinVar PMID:28492532
- Cacna1a (calcium channel, voltage-dependent, P/Q type, alpha 1A subunit): ISO from ClinVar PMID:17576681
- Kcnb2 (potassium voltage gated channel, Shab-related subfamily, member 2): ISO from ClinVar PMID:25741868
- Ep400 (E1A binding protein p400): ISO from ClinVar PMID:25741868
- Mrps34 (mitochondrial ribosomal protein S34): ISO from ClinVar PMID:25741868
- Wnk3 (WNK lysine deficient protein kinase 3): ISO from ClinVar PMID:25741868
- Tsc2 (TSC complex subunit 2): ISO from ClinVar PMID:10205261
- Myt1l (myelin transcription factor 1-like): ISO from ClinVar PMID:25741868
- Chd2 (chromodomain helicase DNA binding protein 2): ISO from ClinVar PMID:23708187
- Ywhaz (tyrosine 3-monooxygenase/tryptophan 5-monooxygenase activation protein, zeta polypeptide): ISO PMID:21310218
- Scn2a (sodium channel, voltage-gated, type II, alpha): ISO from ClinVar PMID:12620097
- Npy1r (neuropeptide Y receptor Y1): treatment, ISO PMID:17331209
- Setd2 (SET domain containing 2): ISO from ClinVar PMID:28492532
- Pura (purine rich element binding protein A): ISO from ClinVar PMID:25741868
- Npy2r (neuropeptide Y receptor Y2): treatment, ISO PMID:17331209
- Stxbp1 (syntaxin binding protein 1): ISO from ClinVar PMID:19557857

Genes annotated directly: ISO from ClinVar (10):
- Champ1 (chromosome alignment maintaining phosphoprotein 1)
- Crebbp (CREB binding protein)
- Dhfr (dihydrofolate reductase)
- Ebf3 (early B cell factor 3)
- Huwe1 (HECT, UBA and WWE domain containing 1)
- Intu (inturned planar cell polarity protein)
- Papss1 (3'-phosphoadenosine 5'-phosphosulfate synthase 1)
- Sptbn4 (spectrin beta, non-erythrocytic 4)
- Syngap1 (synaptic Ras GTPase activating protein 1 homolog (rat))
- Syt1 (synaptotagmin I)

Further genes annotated to more specific terms (66):
Ccnd2, Gabra1, Oxt, Dnm1, Rars2, Cacna2d2, Tnrc6a, Prkd1, Nefh, Cntnap2, Gabra6, Brd2, Samd12, Snap25, Srpx2, Cntn2, Stard7, Zfp142, Htr7, Adra2b, Dync1h1, Kcnq3, Lgi4, Rapgef2, Cacng3,
Prickle1, Fgf2, Reln, Neu1, Jrk, Grin2a, Kcnk9, Gatm, Caprin1, Scn3a, Dgkd, Cacnb4, Hbegf, Hspa8, Yeats2, Bche, Zeb2, Pomc, Lig1, Kcna1, Grik1, Lgi1, Hcn1, Pcdh19, Gabrb3,
Sptan1, Kcnq2, Cacna1h, Marchf6, Scn1b, Ntf3, Glud1, Ngf, Tbc1d24, Mmp9, Bdnf, Cyp2d22, Cacng2, Chrna7, Nes, Kcnj10

Disease: absence epilepsy
An electroclinical syndrome characterized by the occurrence of generalized onset seizures that cause lapses in awareness, begin and end abruptly, typically last only a few seconds and are associated with abnormal spike-wave discharges as seen by electroencephalogram.
Identifier: DOID:0070309
Synonyms: absence epilepsies; absence seizure; Absence Seizure Disorder; Absence Seizure Disorders; absence seizures; GENERALIZED NON-MOTOR (ABSENCE) SEIZURE
Parent terms: is a electroclinical syndrome
Child terms with annotated genes: childhood electroclinical syndrome (41); adolescence-adult electroclinical syndrome (43)
